Organism: Triticum turgidum
Source: MapMan bin assignment (PLAZA 5.0)

Genes assigned to this bin (2):
- TRITD6Av1G005420
- TRITD6Bv1G007700

MapMan bin: Protein modification > phosphorylation > TKL protein kinase superfamily > RLCK-VIII receptor-like protein kinase families > receptor-like protein kinase (RLCK-VIII-sis)
Identifier: 18.4.1.38.2
Parent bin: Protein modification > phosphorylation > TKL protein kinase superfamily > RLCK-VIII receptor-like protein kinase families
